# Steroid degradation - Flavobacterium collinsii
KEGG pathway fcs00984
Organism: Flavobacterium collinsii (Prokaryotes > Bacteria > Bacteroidota > Flavobacterium)
The steps and any description are KEGG's general ones. This genome's genes are matched to them by orthology.
Class: Metabolism > Xenobiotics biodegradation and metabolism

Reactions:
  3-[(3aS,4S,5R,7aS)-5-Hydroxy-7a-methyl-1-oxooctahydro-1H-inden-4-yl]-3-oxopropanoyl-CoA => Acetyl-CoA + (3aS,4S,5R,7aS)-5-Hydroxy-7a-methyl-1-oxooctahydro-1H-indene-4-carboxyl-CoA. 3-[(3aS,4S,5R,7aS)-5-Hydroxy-7a-methyl-1-oxooctahydro-1H-inden-4-yl]-3-oxopropanoyl-CoA + CoA <=> (3aS,4S,5R,7aS)-5-Hydroxy-7a-methyl-1-oxooctahydro-1H-indene-4-carboxyl-CoA + Acetyl-CoA (R13479, EC 2.3.1.16). Catalysed by acetyl-CoA acyltransferase: fadA (TRV642_4441).
  9-Carboxy-6-methyl-3,7-dioxononanoyl-CoA => Acetyl-CoA + 7-Carboxy-4-methyl-5-oxoheptanoyl-CoA. 9-Carboxy-6-methyl-3,7-dioxononanoyl-CoA + CoA <=> 7-Carboxy-4-methyl-5-oxoheptanoyl-CoA + Acetyl-CoA (R13483, EC 2.3.1.16). Catalysed by acetyl-CoA acyltransferase: fadA.
  3,24-Dioxocholest-4-en-26-oyl-CoA => Propanoyl-CoA + 3-Oxochol-4-en-24-oyl-CoA. 3,24-Dioxocholest-4-en-26-oyl-CoA + CoA <=> 3-Oxochol-4-en-24-oyl-CoA + Propanoyl-CoA (R13467, EC 2.3.1.16). Catalysed by acetyl-CoA acyltransferase: fadA.
  3,22-Dioxochol-4-en-24-oyl-CoA => Acetyl-CoA + 3-Oxopregnene-20-carboxyl-CoA. 3,22-Dioxochol-4-en-24-oyl-CoA + CoA <=> 3-Oxopregnene-20-carboxyl-CoA + Acetyl-CoA (R13471, EC 2.3.1.16). Catalysed by acetyl-CoA acyltransferase: fadA.
